RNA biosynthesis > RNA polymerase III-dependent transcription > TFIIIb transcription factor complex > component BRF
Glycine max, MapMan bin assignment (MapMan store resource 533)

Identifier: 15.4.3.1
Parent bin: RNA biosynthesis > RNA polymerase III-dependent transcription > TFIIIb transcription factor complex

Genes assigned to this bin (2):
- LOC100817609 (transcription factor IIIB 90 kDa subunit)
- LOC100789154 (transcription factor IIIB 90 kDa subunit)
